A KEGG organism pathway
Organism: Amycolatopsis rhabdoformis (Prokaryotes > Bacteria > Actinomycetota > Amycolatopsis)
Projected from a reference pathway through KEGG orthologs, so not all of it need apply to this organism.
Only part of this genome's gene assignments is listed here.

Reactions:
* L-4-Hydroxyphenylglycine + L-Arginine + L-Serine => Nocardicin G. 5 ATP + 3 L-4-Hydroxyphenylglycine + L-Arginine + L-Serine + H2O <=> 5 AMP + 5 Diphosphate + Nocardicin G + L-4-Hydroxyphenylglycyl-L-arginine (R10880). Catalysed by MbtH protein: VSH64_13890.
* Sulfate => Adenylyl sulfate. ATP + Sulfate <=> Diphosphate + Adenylyl sulfate (R00529, EC 2.7.7.4). Catalysed by sulfate adenylyltransferase subunit 2: cysD (VSH64_22710).
* (2S,4S)-4-Hydroxy-2,3,4,5-tetrahydrodipicolinate => 2,3,4,5-Tetrahydrodipicolinate. 2,3,4,5-Tetrahydrodipicolinate + NAD+ + H2O <=> (2S,4S)-4-Hydroxy-2,3,4,5-tetrahydrodipicolinate + NADH + H+ (R04198, EC 1.17.1.8). Catalysed by 4-hydroxy-tetrahydrodipicolinate reductase: dapB (VSH64_20455).
* (2S,4S)-4-Hydroxy-2,3,4,5-tetrahydrodipicolinate => 2,3,4,5-Tetrahydrodipicolinate. 2,3,4,5-Tetrahydrodipicolinate + NADP+ + H2O <=> (2S,4S)-4-Hydroxy-2,3,4,5-tetrahydrodipicolinate + NADPH + H+ (R04199, EC 1.17.1.8). Catalysed by 4-hydroxy-tetrahydrodipicolinate reductase: dapB.

The pathway described above: Monobactam biosynthesis - Amycolatopsis rhabdoformis
KEGG pathway arhd00261
Class: Metabolism > Biosynthesis of other secondary metabolites

Monobactams are beta-lactam antibiotics containing a monocyclic beta-lactam nucleus, which is structurally different from penicillin and cephalosporin core structures with another fused ring. This diagram shows biosynthesis of nocardicin A, a naturally occurring monobactam, via the pentapeptide formed by condensation of L-4-hydroxyphenylglycine (L-pHPG), L-arginine and L-serine. Other naturally occurring monobactams are also shown but the biosynthetic pathway is not yet fully characterized. Sulfazecin and other 3-aminomonobactamic acid derivatives are derived from serine or threonine, and tabtoxinine-beta-lactam is a phytotoxin. Aztreonam, a synthetic monobactam originally isolated as SQ 26,180 from Chromobacterium violaceum, is the first clinically used monobactam.
